Organism: Aegilops tauschii
Source: MapMan bin assignment (PLAZA 5.0)

Genes assigned to this bin (1):
- AET2Gv20737300

MapMan bin: Protein biosynthesis > organelle machinery > plastidial ribosome > small ribosomal subunit proteome > component psPSRP3
Identifier: 17.7.2.2.23
Parent bin: Protein biosynthesis > organelle machinery > plastidial ribosome > small ribosomal subunit proteome
